(S)-3-hydroxy-3-methylglutaryl-CoA degradation in Hydrogenophaga aromaticivorans

Class: Metabolic intermediate metabolism. Proteins placed by automatic annotation (unreviewed entries).

Sub-pathway: acetoacetate from (S)-3-hydroxy-3-methylglutaryl-CoA
Step 1 of 1: hydroxymethylglutaryl-CoA lyase (EC 4.1.3.4). Genes: F3K02_00875 (A0A7Y8GS28)
  (3S)-3-hydroxy-3-methylglutaryl-CoA = acetoacetate + acetyl-CoA [RHEA:24404]
